# Inositol phosphate metabolism - Chryseobacterium fluminis
KEGG pathway cflu00562
Organism: Chryseobacterium fluminis (Prokaryotes > Bacteria > Bacteroidota > Chryseobacterium)
Genes are placed on KEGG's reference pathway by orthology. The organism may not use every step.
Class: Metabolism > Carbohydrate metabolism

[Reactions]
1-Phosphatidyl-D-myo-inositol => Inositol 1-phosphate. 1-Phosphatidyl-D-myo-inositol + H2O <=> Inositol 1-phosphate + 1,2-Diacyl-sn-glycerol (R03332, EC 3.1.4.3). Catalysed by phospholipase C: ODZ84_12265.
Glycerone phosphate => D-Glyceraldehyde 3-phosphate. D-Glyceraldehyde 3-phosphate <=> Glycerone phosphate (R01015, EC 5.3.1.1). Catalysed by triosephosphate isomerase (TIM): tpiA (ODZ84_20795).
Phytic acid => D-myo-Inositol 1,2,4,5,6-pentakisphosphate. Phytic acid + H2O <=> D-myo-Inositol 1,2,4,5,6-pentakisphosphate + Orthophosphate (R03371, EC 3.1.3.8). Catalysed by 3-phytase: ODZ84_22540.
